Organism: Amanita muscaria Koide BX008. Proteins placed by automatic annotation (unreviewed entries).

Sub-pathway: (S)-dihydroorotate from bicarbonate
Step 2 of 3: aspartate carbamoyltransferase (EC 2.1.3.2); carbamoyl-phosphate synthase (glutamine-hydrolyzing) (EC 6.3.5.5); carbamoyl-phosphate synthase (ammonia) (EC 6.3.4.16); glutaminase (EC 3.5.1.2). Genes: M378DRAFT_15446 (A0A0C2S783)
  carbamoyl phosphate + L-aspartate = N-carbamoyl-L-aspartate + phosphate + H(+) [RHEA:20013]
  hydrogencarbonate + L-glutamine + 2 ATP + H2O = carbamoyl phosphate + L-glutamate + 2 ADP + phosphate + 2 H(+) [RHEA:18633]
  hydrogencarbonate + NH4(+) + 2 ATP = carbamoyl phosphate + 2 ADP + phosphate + 2 H(+) [RHEA:18029]
  L-glutamine + H2O = L-glutamate + NH4(+) [RHEA:15889]

Sub-pathway: orotate from (S)-dihydroorotate (quinone route)
Step 1 of 1: dihydroorotate dehydrogenase (quinone) (EC 1.3.5.2). Genes: M378DRAFT_69747 (A0A0C2TQD5)
  (S)-dihydroorotate + a quinone = orotate + a quinol [RHEA:30187]

Sub-pathway: UMP from orotate
Step 2 of 2: orotidine-5'-phosphate decarboxylase (EC 4.1.1.23). Genes: M378DRAFT_185124 (A0A0C2SX79)
  orotidine 5'-phosphate + H(+) = UMP + CO2 [RHEA:11596]

Not placed at a step:
Other members. Genes: M378DRAFT_67690 (A0A0C2TT20), M378DRAFT_1026428 (A0A0C2WPN2), M378DRAFT_78810 (A0A0C2X4C2), M378DRAFT_75173 (A0A0C2XAI6), M378DRAFT_66857 (A0A0C2XN70)

Pathway: UMP biosynthesis via de novo pathway (pyrimidine metabolism) in Amanita muscaria Koide BX008.
